# Slc35f6
Organism: Rattus norvegicus (translated from human by orthology)
Evidence: text mining, prediction, high-throughput screens or automatic expansion of pathway diagrams; not curated as such by hand
Identifier: Q5RKH7
Protein name: Solute carrier family 35 member F6

Text-mined or predicted regulation:
- Transcription factors without a cited paper, each regulates transcription of Slc35f6: A0A8I5ZMQ8, Fos, Foxa1, Prdm14, Tfap2c [PAZAR, DoRothEA confidence D]; A6JCE7, E2f6, Klf1, Lyl1, Nr5a2, Tcf7l2, Zfp658 [ReMap, DoRothEA confidence D]; Esr1 [ENCODE-proximal, PAZAR, DoRothEA confidence D]; Esrra [ARACNe-GTEx, ReMap, DoRothEA confidence C]; Gata3 [HOCOMOCO, PAZAR, DoRothEA confidence C]; Usf2 [HOCOMOCO, JASPAR, ReMap, DoRothEA confidence C]